A KEGG organism pathway
Organism: Macaca nemestrina (pig-tailed macaque) (Eukaryotes > Animals > Mammals > Primates)
The steps and any description are KEGG's general ones. This genome's genes are matched to them by orthology.

[Reaction sequence 1 (genes listed for only part of it)]
(1) L-Methionine => S-Adenosyl-L-methionine. Orthophosphate + Diphosphate + S-Adenosyl-L-methionine <=> ATP + L-Methionine + H2O (R00177, EC 2.5.1.6). Catalysed by S-adenosylmethionine synthetase: MAT2A (105465381), MAT1A (105465942), MAT2B (105480816).
(2) S-Adenosyl-L-methionine => S-Adenosylmethioninamine. S-Adenosyl-L-methionine + H+ <=> S-Adenosylmethioninamine + CO2 (R00178, EC 4.1.1.50). Catalysed by S-adenosylmethionine decarboxylase: AMD1 (105492077).
(3) S-Adenosylmethioninamine => 5'-Methylthioadenosine. S-Adenosylmethioninamine + Putrescine <=> 5'-Methylthioadenosine + Spermidine (R01920, EC 2.5.1.16). Catalysed by spermidine synthase: SRM (105473145).
(4) 5'-Methylthioadenosine => 5-Methylthio-D-ribose. Reaction R01401. No gene is listed for this step.
(5) 5-Methylthio-D-ribose => S-Methyl-5-thio-D-ribose 1-phosphate. Reaction R04143. No gene is listed for this step.
  Alternative to steps 4-5: 5'-Methylthioadenosine => S-Methyl-5-thio-D-ribose 1-phosphate. 5'-Methylthioadenosine + Orthophosphate <=> Adenine + S-Methyl-5-thio-D-ribose 1-phosphate (R01402, EC 2.4.2.28). Catalysed by 5'-methylthioadenosine phosphorylase: MTAP (105498417); purine-nucleoside/S-methyl-5'-thioadenosine phosphorylase / adenosine deaminase: LACC1 (105491710).
(6) S-Methyl-5-thio-D-ribose 1-phosphate <=> S-Methyl-5-thio-D-ribulose 1-phosphate (R04420, EC 5.3.1.23). Catalysed by methylthioribose-1-phosphate isomerase: MRI1 (105499560).
(7) S-Methyl-5-thio-D-ribulose 1-phosphate => 2,3-Diketo-5-methylthiopentyl-1-phosphate. S-Methyl-5-thio-D-ribulose 1-phosphate <=> 2,3-Diketo-5-methylthiopentyl-1-phosphate + H2O (R07392, EC 4.2.1.109). Catalysed by methylthioribulose-1-phosphate dehydratase: APIP (105471553).
(8) 2,3-Diketo-5-methylthiopentyl-1-phosphate => 2-Hydroxy-3-keto-5-methylthiopentenyl-1-phosphate. Reaction R07393. No gene is listed for this step.
(9) 2-Hydroxy-3-keto-5-methylthiopentenyl-1-phosphate => 1,2-Dihydroxy-5-(methylthio)pent-1-en-3-one. Reaction R07394. No gene is listed for this step.
  Alternative to steps 8-9: 2,3-Diketo-5-methylthiopentyl-1-phosphate => 1,2-Dihydroxy-5-(methylthio)pent-1-en-3-one. 2,3-Diketo-5-methylthiopentyl-1-phosphate + H2O <=> 1,2-Dihydroxy-5-(methylthio)pent-1-en-3-one + Orthophosphate (R07395, EC 3.1.3.77). Catalysed by enolase-phosphatase E1: ENOPH1 (105496848).
(10) 1,2-Dihydroxy-5-(methylthio)pent-1-en-3-one => 4-Methylthio-2-oxobutanoic acid. 1,2-Dihydroxy-5-(methylthio)pent-1-en-3-one + Oxygen <=> 4-Methylthio-2-oxobutanoic acid + Formate (R07364, EC 1.13.11.54). Catalysed by 1,2-dihydroxy-3-keto-5-methylthiopentene dioxygenase: ADI1 (105497575).
(11) 4-Methylthio-2-oxobutanoic acid => L-Methionine. 4-Methylthio-2-oxobutanoic acid + L-Glutamate <=> L-Methionine + 2-Oxoglutarate (R07396, EC 2.6.1.5). Catalysed by tyrosine aminotransferase: TAT (105491302).

[Reaction sequence 2]
(1) L-Methionine => S-Adenosyl-L-methionine. Reaction R00177 (MAT2A, MAT1A, MAT2B), as in step 1 of reaction sequence 1.
(2) S-Adenosyl-L-methionine => S-Adenosyl-L-homocysteine. S-Adenosyl-L-methionine + DNA cytosine <=> S-Adenosyl-L-homocysteine + 5-Methylcytosine in DNA (R04858, EC 2.1.1.37). Catalysed by DNA (cytosine-5)-methyltransferase 1: DNMT1 (105477096); DNA (cytosine-5)-methyltransferase 3: DNMT3A (105479801).
(3) S-Adenosyl-L-homocysteine => L-Homocysteine. S-Adenosyl-L-homocysteine + H2O <=> Adenosine + L-Homocysteine (R00192, EC 3.13.2.1). Catalysed by adenosylhomocysteinase: AHCYL2 (105471408), AHCYL1 (105479256), 105488909, AHCY (105496236).
(4) L-Serine + L-Homocysteine => L-Cystathionine. L-Serine + L-Homocysteine <=> L-Cystathionine + H2O (R01290, EC 4.2.1.22). Catalysed by cystathionine beta-synthase: CBS (105472571).

[Further reactions]
  L-Cystathionine => L-Homocysteine. L-Cystathionine + H2O <=> L-Homocysteine + Ammonia + Pyruvate (R01286, EC 4.4.1.13). Catalysed by kynurenine---oxoglutarate transaminase / cysteine-S-conjugate beta-lyase / glutamine---phenylpyruvate transaminase: KYAT1 (105464000), KYAT3 (105482814).
  L-Homocysteine => L-Methionine. 5-Methyltetrahydrofolate + L-Homocysteine <=> Tetrahydrofolate + L-Methionine (R00946, EC 2.1.1.13). Catalysed by 5-methyltetrahydrofolate--homocysteine methyltransferase: MTR (105474621).
  L-Cystathionine <=> L-Cysteine. L-Cystathionine + H2O <=> L-Cysteine + Ammonia + 2-Oxobutanoate (R01001, EC 4.4.1.1). Catalysed by cystathionine gamma-lyase: CTH (105498368).
  4-Methylthio-2-oxobutanoic acid => L-Methionine. L-Methionine + H2O + Oxygen <=> 4-Methylthio-2-oxobutanoic acid + Ammonia + Hydrogen peroxide (R00648, EC 1.4.3.2). Catalysed by L-amino-acid oxidase: IL4I1 (105497172).
  S-Adenosyl-L-methionine => S-Adenosyl-L-homocysteine. S-Adenosyl-L-methionine + Glycine <=> S-Adenosyl-L-homocysteine + Sarcosine (R00367, EC 2.1.1.20). Catalysed by glycine N-methyltransferase: GNMT (105489583).
  S-Adenosylmethioninamine => 5'-Methylthioadenosine. S-Adenosylmethioninamine + Spermidine <=> 5'-Methylthioadenosine + Spermine (R02869, EC 2.5.1.22). Catalysed by spermine synthase: SMS (105478217).
  1,2-Dihydroxy-5-(methylthio)pent-1-en-3-one => 3-(Methylthio)propanoate. 1,2-Dihydroxy-5-(methylthio)pent-1-en-3-one + Oxygen <=> 3-(Methylthio)propanoate + Formate + CO (R07363, EC 1.13.11.53). Catalysed by 1,2-dihydroxy-3-keto-5-methylthiopentene dioxygenase: ADI1.
  L-Homocysteine => L-Methionine. Betaine + L-Homocysteine <=> N,N-Dimethylglycine + L-Methionine (R02821, EC 2.1.1.5). Catalysed by betaine-homocysteine S-methyltransferase: BHMT (105475095).
  L-Homocysteine => L-Methionine. S-Methyl-L-methionine + L-Homocysteine <=> 2 L-Methionine (R11063, EC 2.1.1.10). Catalysed by homocysteine S-methyltransferase: BHMT2 (105475094).
  2-Oxobutanoate <=> (S)-2-Aminobutanoate. (S)-2-Aminobutanoate + 2-Oxoglutarate <=> 2-Oxobutanoate + L-Glutamate (R10991, EC 2.6.1.42). Catalysed by branched-chain amino acid aminotransferase: BCAT2 (105478659), BCAT1 (105492127).
  (S)-2-Aminobutanoate => gamma-L-Glutamyl-L-2-aminobutyrate. ATP + L-Glutamate + (S)-2-Aminobutanoate <=> ADP + Orthophosphate + gamma-L-Glutamyl-L-2-aminobutyrate (R10993, EC 6.3.2.2). Catalysed by glutamate---cysteine ligase catalytic subunit: GCLC (105490843); glutamate---cysteine ligase regulatory subunit: GCLM (105485409).
  gamma-L-Glutamyl-L-2-aminobutyrate => Ophthalmate. ATP + gamma-L-Glutamyl-L-2-aminobutyrate + Glycine <=> ADP + Orthophosphate + Ophthalmate (R10994, EC 6.3.2.3). Catalysed by glutathione synthase: GSS (105496251).
  2-Oxobutanoate <=> (S)-2-Aminobutanoate. L-Alanine + 2-Oxobutanoate <=> Pyruvate + (S)-2-Aminobutanoate (R10992, EC 2.6.1.44). Catalysed by alanine-glyoxylate transaminase / (R)-3-amino-2-methylpropionate-pyruvate transaminase: AGXT2 (105473059).
  L-Cysteine <=> Pyruvate. L-Cysteine + H2O <=> Hydrogen sulfide + Pyruvate + Ammonia (R00782, EC 4.4.1.1, 4.4.1.13). Catalysed by kynurenine---oxoglutarate transaminase / cysteine-S-conjugate beta-lyase / glutamine---phenylpyruvate transaminase: KYAT1, KYAT3; cystathionine gamma-lyase: CTH.
  L-Cysteine => 3-Sulfino-L-alanine. L-Cysteine + Oxygen <=> 3-Sulfino-L-alanine (R00893, EC 1.13.11.20). Catalysed by cysteine dioxygenase: CDO1 (105499999).
  3-Sulfino-L-alanine => 3-Sulfinylpyruvate. 3-Sulfino-L-alanine + 2-Oxoglutarate <=> 3-Sulfinylpyruvate + L-Glutamate (R02619, EC 2.6.1.1). Catalysed by aspartate aminotransferase, cytoplasmic: GOT1L1 (105476577), GOT1 (105478419); aspartate aminotransferase, mitochondrial: GOT2 (105491499).
  L-Cysteine <=> Mercaptopyruvate. L-Cysteine + 2-Oxoglutarate <=> Mercaptopyruvate + L-Glutamate (R00895, EC 2.6.1.3). Catalysed by cysteine transaminase: CISD1 (105466204).
  Mercaptopyruvate => 3-Mercaptolactate. 3-Mercaptolactate + NAD+ <=> Mercaptopyruvate + NADH + H+ (R03104, EC 1.1.1.27). Catalysed by L-lactate dehydrogenase: 105481728, LDHC (105486981), LDHAL6A (105486986), 105487039, LDHAL6B (105489495), LDHB (105492102), 105492683.
  Mercaptopyruvate => Pyruvate. Mercaptopyruvate + Thioredoxin <=> Hydrogen sulfide + Pyruvate + Thioredoxin disulfide (R03105, EC 2.8.1.2). Catalysed by thiosulfate/3-mercaptopyruvate sulfurtransferase: MPST (105464501), TST (105464503).
  L-Cysteine <=> Mercaptopyruvate. L-Cysteine + 2-Oxoglutarate <=> Mercaptopyruvate + Glutamate (R00896, EC 2.6.1.1). Catalysed by aspartate aminotransferase, cytoplasmic: GOT1L1, GOT1; aspartate aminotransferase, mitochondrial: GOT2.
  L-Cysteate <=> 3-Sulfopyruvate. L-Cysteate + 2-Oxoglutarate <=> 3-Sulfopyruvate + L-Glutamate (R02433, EC 2.6.1.1). Catalysed by aspartate aminotransferase, cytoplasmic: GOT1L1, GOT1; aspartate aminotransferase, mitochondrial: GOT2.
  L-Cystine => Thiocysteine. L-Cystine + H2O <=> Pyruvate + Ammonia + Thiocysteine (R02408, EC 4.4.1.1, 4.4.1.13). Catalysed by kynurenine---oxoglutarate transaminase / cysteine-S-conjugate beta-lyase / glutamine---phenylpyruvate transaminase: KYAT1, KYAT3; cystathionine gamma-lyase: CTH.
  L-Serine => Dehydroalanine. L-Serine <=> Dehydroalanine + H2O (R00590, EC 4.3.1.17). Catalysed by L-serine/L-threonine ammonia-lyase: SDSL (105493369), SDS (105493371).
  O-Phospho-L-serine <=> 3-Phosphonooxypyruvate. O-Phospho-L-serine + 2-Oxoglutarate <=> 3-Phosphonooxypyruvate + L-Glutamate (R04173, EC 2.6.1.52). Catalysed by phosphoserine aminotransferase: PSAT1 (105498720).
  3-Phosphonooxypyruvate <=> 3-Phospho-D-glycerate. 3-Phospho-D-glycerate + NAD+ <=> 3-Phosphonooxypyruvate + NADH + H+ (R01513, EC 1.1.1.95). Catalysed by D-3-phosphoglycerate dehydrogenase / 2-oxoglutarate reductase: PHGDH (105479067).
  (2R)-3-Sulfolactate <=> 3-Sulfopyruvate. (2R)-3-Sulfolactate + NAD+ <=> 3-Sulfopyruvate + NADH + H+ (R07136, EC 1.1.1.37). Catalysed by malate dehydrogenase: MDH1 (105465129); malate dehydrogenase: MDH2 (105496745).

Name of this pathway: Cysteine and methionine metabolism - Macaca nemestrina (pig-tailed macaque)
KEGG pathway mni00270
Class: Metabolism > Amino acid metabolism

[Modules complete in this genome]
  Methionine degradation (M00035)
  Methionine salvage pathway (M00034)
  Cysteine biosynthesis, homocysteine + serine => cysteine (M00338)
